Organism: SAR92 clade bacterium H455, genome GCA_024802545.1 (Gammaproteobacteria); 1 of 11 orthologous groups of one pathway present.

- ThiL, Thiamine monophosphate kinase (COG0611; EC 2.7.4.16): NYF23_02790 (UVW35548.1, 305 aa)
  thiamine phosphate + ATP = thiamine diphosphate + ADP
Not found in this genome: ThiC (COG0422), ThiD (COG0351), ThiS (COG2104), ThiE (COG0352), ThiI (COG0301), ThiG (COG2022), ThiH (COG1060), ThiM (COG2145), ThiN (COG1564), ThiR (COG1992)

Pathway or system: Thiamine biosynthesis.
